# Cell cycle organisation > organellar DNA replication

Organism: Salvia bowleyana
Source: MapMan bin assignment (PLAZA 5.0)

Cell cycle organisation > organellar DNA replication > DNA primase and helicase (TWINKLE) (1):
- SalBow8G1512

Cell cycle organisation > organellar DNA replication > DNA gyrase complex (3):
- SalBow8G0010
- SalBow2G2216
- SalBow6G5823

Cell cycle organisation > organellar DNA replication > type-Ia DNA topoisomerase (2):
SalBow1G4849, SalBow1G6309

Cell cycle organisation > organellar DNA replication > single-stranded DNA (ssDNA) maintenance (11):
- SalBow1G3552
- SalBow3G0049
- SalBow3G0546
- SalBow3G0591
- SalBow3G4550
- SalBow4G0369
- SalBow4G2938
- SalBow4G2980
- SalBow6G1600
- SalBow7G3304
- SalBow7G4741

Cell cycle organisation > organellar DNA replication > RNA primer removal (2):
SalBow7G4031, SalBow6G4103

Cell cycle organisation > organellar DNA replication > DNA recombination (4):
SalBow6G2483, SalBow7G0772, SalBow7G1391, SalBow2G0512

Cell cycle organisation > organellar DNA replication > genome stability maintenance (7):
SalBow2G1072, SalBow6G4342, SalBow6G4470, SalBow8G3164, SalBow8G3693, SalBow8G4798, SalBow8G5524

Identifier: 13.5
Parent bin: Cell cycle organisation
Child terms with annotated genes: Cell cycle organisation > organellar DNA replication > DNA primase and helicase (TWINKLE) (1); Cell cycle organisation > organellar DNA replication > DNA gyrase complex (3); Cell cycle organisation > organellar DNA replication > type-Ia DNA topoisomerase (2); Cell cycle organisation > organellar DNA replication > single-stranded DNA (ssDNA) maintenance (11); Cell cycle organisation > organellar DNA replication > RNA primer removal (2); Cell cycle organisation > organellar DNA replication > DNA recombination (4); Cell cycle organisation > organellar DNA replication > genome stability maintenance (7)
